MapMan bin: Vesicle trafficking > post-Golgi trafficking > clathrin coated vesicle (CCV) machinery > clathrin triskelion structure
Species: Brassica rapa
Database: MapMan bin assignment (PLAZA 5.0)
Identifier: 22.3.1.1
Parent bin: Vesicle trafficking > post-Golgi trafficking > clathrin coated vesicle (CCV) machinery
Child terms with annotated genes: Vesicle trafficking > post-Golgi trafficking > clathrin coated vesicle (CCV) machinery > clathrin triskelion structure > heavy chain (3); Vesicle trafficking > post-Golgi trafficking > clathrin coated vesicle (CCV) machinery > clathrin triskelion structure > light chain (6)

Vesicle trafficking > post-Golgi trafficking > clathrin coated vesicle (CCV) machinery > clathrin triskelion structure > heavy chain (3):
BraA03t12854Z, BraA05t22608Z, BraA01t04199Z

Vesicle trafficking > post-Golgi trafficking > clathrin coated vesicle (CCV) machinery > clathrin triskelion structure > light chain (6):
BraA04t16437Z, BraA04t18496Z, BraA05t19609Z, BraA07t27791Z, BraA09t41259Z, BraA10t44715Z
